L-kynurenine degradation in Polysphondylium violaceum

Class: Amino-acid degradation. Proteins placed by automatic annotation (unreviewed entries).

Sub-pathway: L-alanine and anthranilate from L-kynurenine
Step 1 of 1: kynureninase (EC 3.7.1.3). Genes: KYNU (CYY_007346, A0A8J4PPU5)
  L-kynurenine + H2O = anthranilate + L-alanine + H(+) [RHEA:16813]
  3-hydroxy-L-kynurenine + H2O = 3-hydroxyanthranilate + L-alanine + H(+) [RHEA:25143]
